Glycolysis / Gluconeogenesis - Acetoanaerobium noterae
KEGG pathway anot00010
Organism: Acetoanaerobium noterae (Prokaryotes > Bacteria > Clostridia > Acetoanaerobium)
Derived from the reference map by orthology, which does not show that the pathway is active here.
Only part of this genome's gene assignments is listed here.
Class: Metabolism > Carbohydrate metabolism

Reactions:
* D-Fructose 6-phosphate => D-Fructose 1,6-bisphosphate. ATP + D-Fructose 6-phosphate <=> ADP + D-Fructose 1,6-bisphosphate (R00756, EC 2.7.1.11). Catalysed by 6-phosphofructokinase 1: pfkA (ANDSL2_16200); ATP-dependent phosphofructokinase / diphosphate-dependent phosphofructokinase: pfp (ANDSL2_09210).
* Glycerone phosphate <=> D-Glyceraldehyde 3-phosphate. D-Glyceraldehyde 3-phosphate <=> Glycerone phosphate (R01015, EC 5.3.1.1). Catalysed by triosephosphate isomerase (TIM): tpiA (ANDSL2_06350).
* 3-Phospho-D-glyceroyl phosphate <=> 3-Phospho-D-glycerate. ATP + 3-Phospho-D-glycerate <=> ADP + 3-Phospho-D-glyceroyl phosphate (R01512, EC 2.7.2.3). Catalysed by phosphoglycerate kinase: pgk (ANDSL2_06340).
* Phosphoenolpyruvate => Pyruvate. ATP + Pyruvate <=> ADP + Phosphoenolpyruvate (R00200, EC 2.7.1.40). Catalysed by pyruvate kinase: pyk (ANDSL2_16190).
* D-Fructose 1,6-bisphosphate => D-Fructose 6-phosphate. D-Fructose 1,6-bisphosphate + H2O <=> D-Fructose 6-phosphate + Orthophosphate (R00762, EC 3.1.3.11). Catalysed by fructose-1,6-bisphosphatase II: glpX_1 (ANDSL2_20820), glpX_2 (ANDSL2_20830).
* Pyruvate <=> Acetyl-CoA. 2 Reduced ferredoxin + Acetyl-CoA + CO2 + 2 H+ <=> 2 Oxidized ferredoxin + Pyruvate + CoA (R01196, EC 1.2.7.11). Catalysed by 2-oxoglutarate/2-oxoacid ferredoxin oxidoreductase subunit beta: korB_1 (ANDSL2_04870), korB_2 (ANDSL2_11530), ANDSL2_14420.
* Enzyme N6-(dihydrolipoyl)lysine <=> Enzyme N6-(lipoyl)lysine. Enzyme N6-(dihydrolipoyl)lysine + NAD+ <=> Enzyme N6-(lipoyl)lysine + NADH + H+ (R07618, EC 1.8.1.4). Catalysed by dihydrolipoyl dehydrogenase: pdhD_1 (ANDSL2_03410), lpdA (ANDSL2_11610).
* D-Fructose 6-phosphate <=> D-Fructose 1,6-bisphosphate. Diphosphate + D-Fructose 6-phosphate <=> Orthophosphate + D-Fructose 1,6-bisphosphate (R00764, EC 2.7.1.90). Catalysed by ATP-dependent phosphofructokinase / diphosphate-dependent phosphofructokinase: pfp.
* Pyruvate <=> Phosphoenolpyruvate. ATP + Pyruvate + Orthophosphate <=> AMP + Phosphoenolpyruvate + Diphosphate (R00206, EC 2.7.9.1). Catalysed by pyruvate, orthophosphate dikinase: ppdK (ANDSL2_17420).
* D-Glucose 1-phosphate <=> alpha-D-Glucose 6-phosphate (R00959, EC 5.4.2.2). Catalysed by phosphoglucomutase: pgcA (ANDSL2_16370).
